# RNA biosynthesis > organelle machinery > RNA polymerase activities > plastid-encoded RNA polymerase (PEP) complex > essential co-factor components > component PAP8/TAC6

Organism: Triticum turgidum
Source: MapMan bin assignment (PLAZA 5.0)

Genes assigned to this bin (2):
- TRITD5Av1G112720
- TRITD5Bv1G093380

Identifier: 15.6.1.2.2.8
Parent bin: RNA biosynthesis > organelle machinery > RNA polymerase activities > plastid-encoded RNA polymerase (PEP) complex > essential co-factor components
